Adenosylcobalamin biosynthesis in Dyadobacter jejuensis

Class: Cofactor biosynthesis. Proteins placed by automatic annotation (unreviewed entries).

Sub-pathway: cob(II)yrinate a,c-diamide from sirohydrochlorin (anaerobic route)
Step 10 of 10: cobyrinate a,c-diamide synthase (glutamine-hydrolyzing) (EC 6.3.5.11). Genes: cbiA (CLV98_11550, A0A316AC85)
  cob(II)yrinate + 2 L-glutamine + 2 ATP + 2 H2O = cob(II)yrinate a,c diamide + 2 L-glutamate + 2 ADP + 2 phosphate + 2 H(+) [RHEA:26289]

Sub-pathway: adenosylcobalamin from cob(II)yrinate a,c-diamide
Step 2 of 7: corrinoid adenosyltransferase (EC 2.5.1.17). Genes: CLV98_102355 (A0A316APW0), CLV98_11558 (A0A316AXU8)
  2 cob(II)alamin + reduced [electron-transfer flavoprotein] + 2 ATP = 2 adenosylcob(III)alamin + 2 triphosphate + oxidized [electron-transfer flavoprotein] + 3 H(+) [RHEA:28671]
  2 cob(II)yrinate a,c diamide + reduced [electron-transfer flavoprotein] + 2 ATP = 2 adenosylcob(III)yrinate a,c-diamide + 2 triphosphate + oxidized [electron-transfer flavoprotein] + 3 H(+) [RHEA:11528]
Step 5 of 7: adenosylcobinamide-phosphate guanylyltransferase (EC 2.7.7.62); adenosylcobinamide kinase (EC 2.7.1.156). Genes: CLV98_11559 (A0A316ACQ8)
  adenosylcob(III)inamide phosphate + GTP + H(+) = adenosylcob(III)inamide-GDP + diphosphate [RHEA:22712]
  adenosylcob(III)inamide + GTP = adenosylcob(III)inamide phosphate + GDP + H(+) [RHEA:15765]
  adenosylcob(III)inamide + ATP = adenosylcob(III)inamide phosphate + ADP + H(+) [RHEA:15769]
Step 7 of 7: adenosylcobinamide-GDP ribazoletransferase (EC 2.7.8.26). Genes: cobS (CLV98_11561, A0A316ADJ6)
  alpha-ribazole 5'-phosphate + adenosylcob(III)inamide-GDP = adenosylcob(III)alamin 5'-phosphate + GMP + H(+) [RHEA:23560]
  alpha-ribazole + adenosylcob(III)inamide-GDP = adenosylcob(III)alamin + GMP + H(+) [RHEA:16049]

Not placed at a step:
Other members. Genes: cobQ (CLV98_11553, A0A316ABS4), cobD (CLV98_11555, A0A316ADS5)
